(R)-pantothenate biosynthesis in Paroceanicella profunda

Class: Cofactor biosynthesis. Proteins placed by automatic annotation (unreviewed entries).

Sub-pathway: (R)-pantoate from 3-methyl-2-oxobutanoate
Step 2 of 2: 2-dehydropantoate 2-reductase (EC 1.1.1.169). Genes: FDP22_22075 (A0A5B8G1G9)
  (R)-pantoate + NADP(+) = 2-dehydropantoate + NADPH + H(+) [RHEA:16233]
